MapMan bin: Amino acid metabolism > biosynthesis > aspartate family
Species: Ananas comosus
Database: MapMan bin assignment (PLAZA 5.0)
Identifier: 4.1.2
Parent bin: Amino acid metabolism > biosynthesis
Child terms with annotated genes: Amino acid metabolism > biosynthesis > aspartate family > asparagine (9); Amino acid metabolism > biosynthesis > aspartate family > aspartate-derived amino acids (39)

Amino acid metabolism > biosynthesis > aspartate family > asparagine (9):
Aco001568, Aco002599, Aco003139, Aco003948, Aco011061, Aco012475, Aco025579, LOC109711842, LOC109713497

Amino acid metabolism > biosynthesis > aspartate family > aspartate-derived amino acids (39):
Aco000534, Aco003655, Aco004163, Aco004241, Aco004255, Aco004639, Aco005201, Aco007558, Aco007956, Aco009214, Aco010503, Aco010617, Aco013567, Aco013611, Aco013990, Aco015074, Aco017091, Aco018139, Aco018320, Aco019412, Aco019557, Aco026531, Aco027283, LOC109707576, LOC109710125,
LOC109712695, LOC109712712, LOC109712789, LOC109713954, LOC109715180, LOC109715281, LOC109718691, LOC109720973, LOC109721379, LOC109723452, LOC109723454, LOC109725705, LOC109726299, LOC109727586
